Pyrimidine metabolism - Microlunatus elymi
KEGG pathway mik00240
Organism: Microlunatus elymi (Prokaryotes > Bacteria > Actinomycetota > Microlunatus)
Genes are placed on KEGG's reference pathway by orthology. The organism may not use every step.
Only part of this genome's gene assignments is listed here.
Class: Metabolism > Nucleotide metabolism

## Reactions
* 5,6-Dihydrouracil <=> 3-Ureidopropionate. 5,6-Dihydrouracil + H2O <=> 3-Ureidopropionate (R02269, EC 3.5.2.2). Catalysed by dihydropyrimidinase: hydA (FOE78_04380).
* (R)-5,6-Dihydrothymine <=> (R)-3-Ureidoisobutyrate. (R)-5,6-Dihydrothymine + H2O <=> (R)-3-Ureidoisobutyrate (R03055, EC 3.5.2.2). Catalysed by dihydropyrimidinase: hydA.
* L-Glutamine => Carbamoyl phosphate. 2 ATP + L-Glutamine + HCO3- + H2O <=> 2 ADP + Orthophosphate + L-Glutamate + Carbamoyl phosphate (R00575, EC 6.3.5.5). Catalysed by carbamoyl-phosphate synthase large subunit: carB (FOE78_13280); carbamoyl-phosphate synthase small subunit: carA (FOE78_13275).
* Orotidine 5'-phosphate => UMP. Orotidine 5'-phosphate <=> UMP + CO2 (R00965, EC 4.1.1.23). Catalysed by orotidine-5'-phosphate decarboxylase: pyrF (FOE78_13290).
* dUMP => dTMP. dUMP + 5,10-Methylenetetrahydrofolate <=> Dihydrofolate + dTMP (R02101, EC 2.1.1.45). Catalysed by thymidylate synthase: FOE78_07715.
* dTMP => dTDP. ATP + dTMP <=> ADP + dTDP (R02094, EC 2.7.4.9). Catalysed by dTMP kinase: tmk (FOE78_03720).
* 3-Oxopropanoate => 3-Hydroxypropanoate. 3-Hydroxypropanoate + NADP+ <=> 3-Oxopropanoate + NADPH + H+ (R09289, EC 1.1.1.-). Catalysed by 3-hydroxypropanoate dehydrogenase: FOE78_20915.
* UTP => CTP. ATP + UTP + Ammonia <=> ADP + Orthophosphate + CTP (R00571, EC 6.3.4.2). Catalysed by CTP synthase: FOE78_16420.
* UTP => CTP. ATP + UTP + L-Glutamine + H2O <=> ADP + Orthophosphate + CTP + L-Glutamate (R00573, EC 6.3.4.2). Catalysed by CTP synthase: FOE78_16420.
* Uracil => UMP. UMP + Diphosphate <=> Uracil + 5-Phospho-alpha-D-ribose 1-diphosphate (R00966, EC 2.4.2.9). Catalysed by pyrimidine operon attenuation protein / uracil phosphoribosyltransferase: pyrR (FOE78_08135).
* UMP => Uridine. UMP + H2O <=> Uridine + Orthophosphate (R00963, EC 3.1.3.5). Catalysed by 5'-nucleotidase: FOE78_21465.
* dUMP => dUDP. ATP + dUMP <=> ADP + dUDP (R02098, EC 2.7.4.9). Catalysed by dTMP kinase: tmk.
* dUMP => Deoxyuridine. dUMP + H2O <=> Deoxyuridine + Orthophosphate (R02102, EC 3.1.3.5). Catalysed by 5'-nucleotidase: FOE78_21465.
* Deoxyuridine => dUMP. ATP + Deoxyuridine <=> ADP + dUMP (R02099, EC 2.7.1.21). Catalysed by thymidine kinase: FOE78_12065.
* dTMP => Thymidine. dTMP + H2O <=> Thymidine + Orthophosphate (R01569, EC 3.1.3.5). Catalysed by 5'-nucleotidase: FOE78_21465.
* Thymidine => dTMP. ATP + Thymidine <=> ADP + dTMP (R01567, EC 2.7.1.21). Catalysed by thymidine kinase: FOE78_12065.
* dTTP => dTMP. dTTP + H2O <=> dTMP + Diphosphate (R11323, EC 3.6.1.-). Catalysed by nucleoside triphosphate pyrophosphatase: FOE78_07105.
* UTP => UMP. UTP + H2O <=> UMP + Diphosphate (R00662, EC 3.6.1.-). Catalysed by nucleoside triphosphate pyrophosphatase: FOE78_07105.
* CTP => CMP. CTP + H2O <=> CMP + Diphosphate (R00515, EC 3.6.1.-). Catalysed by nucleoside triphosphate pyrophosphatase: FOE78_07105.
* CMP => Cytidine. CMP + H2O <=> Cytidine + Orthophosphate (R00511, EC 3.1.3.5). Catalysed by 5'-nucleotidase: FOE78_21465.
* CMP <=> CDP. ATP + CMP <=> ADP + CDP (R00512, EC 2.7.4.25). Catalysed by CMP/dCMP kinase: cmk (FOE78_14220).
* dCMP => Deoxycytidine. dCMP + H2O <=> Deoxycytidine + Orthophosphate (R01664, EC 3.1.3.5). Catalysed by 5'-nucleotidase: FOE78_21465.
* dCMP <=> dCDP. ATP + dCMP <=> ADP + dCDP (R01665, EC 2.7.4.25). Catalysed by CMP/dCMP kinase: cmk.
